Homologous recombination - Brachypodium distachyon (stiff brome)
KEGG pathway bdi03440
Organism: Brachypodium distachyon (stiff brome) (Eukaryotes > Plants > Monocots > Grass family)
Derived from the reference map by orthology, which does not show that the pathway is active here.
Class: Genetic Information Processing > Replication and repair

Homologous recombination (HR) is essential for the accurate repair of DNA double-strand breaks (DSBs), potentially lethal lesions. HR takes place in the late S-G2 phase of the cell cycle and involves the generation of a single-stranded region of DNA, followed by strand invasion, formation of a Holliday junction, DNA synthesis using the intact strand as a template, branch migration and resolution. It is investigated that RecA/Rad51 family proteins play a central role. The breast cancer susceptibility protein Brca2 and the RecQ helicase BLM (Bloom syndrome mutated) are tumor suppressors that maintain genome integrity, at least in part, through HR.

Interactions and regulation (reference wiring, genes placed by orthology)
* Key: -> activation, -| inhibition, => induced expression, =| repressed expression, --- binding, -+- dissociation, ..> indirect effect, -/- lost interaction, ... state change.
* 100845007 [RAD50] --- 100831252 [MRE11]/100839664 [MRE11]
* 100845007 [RAD50] is linked to 100824411 [NBN] (relation type not given)
* 100829852 [BRIP1] --- 100825762 [TOPBP1]/100841278 [TOPBP1]
* 100846437 [BABAM] --- 100839893 [BRE]; 100822119 [BRCC3]
* 100832537 [BRCA2] --- 100822740 [SHFM1]/100840417 [SHFM1]

Genes
* 100825922: single-stranded DNA-binding protein, mitochondrial [K03111]
* 100841100: DNA repair protein recA homolog 1, chloroplastic [K03553]
* 100846188: DNA repair protein recA homolog 3, mitochondrial [K03553]
* 112269760: DNA repair protein recA homolog 1, chloroplastic-like [K03553]
* 100823216: DNA polymerase I A, chloroplastic [K02335; EC 2.7.7.7]
* 100833898: DNA polymerase I A, chloroplastic isoform X1 [K02335; EC 2.7.7.7]
* 100841141: ATP-dependent DNA helicase homolog RECG, chloroplastic isoform X1 [K03655; EC 5.6.2.4]
* 100845007: DNA repair protein RAD50 [K10866; EC 3.6.-.-]
* 100831252: double-strand break repair protein MRE11 [K10865]
* 100839664: double-strand break repair protein MRE11 [K10865]
* 100824411: nijmegen breakage syndrome 1 protein [K10867]
* 100845900: serine/threonine-protein kinase ATM isoform X1 [K04728; EC 2.7.11.1]
* 100835205: BRCA1-associated RING domain protein 1 isoform X2 [K10683]
* 100842545: protein BREAST CANCER SUSCEPTIBILITY 1 homolog [K10683]
* 100842826: BRCA1-associated RING domain protein 1 isoform X1 [K10683]
* 100829852: Fanconi anemia group J protein homolog [K15362; EC 5.6.2.3]
* 100825762: DNA topoisomerase 2-binding protein 1 isoform X4 [K10728]
* 100841278: BRCT domain-containing protein At4g02110 [K10728]
* 100846437: uncharacterized protein LOC100846437 [K20776]
* 100839893: BRISC and BRCA1-A complex member 2 isoform X1 [K12173]
* 100822119: lys-63-specific deubiquitinase BRCC36 [K11864; EC 3.4.19.-]
* 100832537: protein BREAST CANCER SUSCEPTIBILITY 2 homolog B isoform X1 [K08775]
* 100822740: protein DELETION OF SUV3 SUPPRESSOR 1(I) [K10881]
* 100840417: protein DELETION OF SUV3 SUPPRESSOR 1(I) [K10881]
* 100835357: LOW QUALITY PROTEIN: replication protein A 70 kDa DNA-binding subunit A-like [K07466]
* 100845662: replication protein A 70 kDa DNA-binding subunit B [K07466]
* 100846308: replication protein A 70 kDa DNA-binding subunit A [K07466]
* 100846917: replication protein A 70 kDa DNA-binding subunit C isoform X1 [K07466]
* 104583264: replication protein A 70 kDa DNA-binding subunit C [K07466]
* 100821528: replication protein A 32 kDa subunit B [K10739]
* 100828397: replication protein A 32 kDa subunit A [K10739]
* 100837028: replication protein A 32 kDa subunit C isoform X1 [K10739]
* 112269359: replication protein A 32 kDa subunit B-like isoform X1 [K10739]
* 100829480: replication protein A 14 kDa subunit [K10740]
* 100836018: replication protein A 14 kDa subunit [K10740]
* 100826994: DNA repair protein RAD51 homolog B [K04482]
* 100836496: DNA repair protein RAD51 homolog A [K04482]
* 100846195: DNA repair protein RAD51 homolog 2 isoform X1 [K10869]
* 100846302: DNA repair protein RAD51 homolog 3 isoform X3 [K10870]
* 100827134: DNA repair protein RAD51 homolog 4 isoform X1 [K10871]
* 100842954: DNA repair protein XRCC2 homolog [K10879]
* 100831144: DNA repair protein XRCC3 homolog [K10880]
* 100826958: protein CHROMATIN REMODELING 35 [K10875; EC 5.6.2.-]
* 100828181: protein CHROMATIN REMODELING 35 [K10875; EC 5.6.2.-]
* 100831563: SNF2 domain-containing protein CLASSY 3-like [K10875; EC 5.6.2.-]
* 100831864: DNA repair and recombination protein RAD54 [K10875; EC 5.6.2.-]
* 100833676: SNF2 domain-containing protein CLASSY 1 [K10875; EC 5.6.2.-]
* 100839149: SNF2 domain-containing protein CLASSY 1 [K10875; EC 5.6.2.-]
* 100842951: SNF2 domain-containing protein CLASSY 3 [K10875; EC 5.6.2.-]
* 100845500: protein CHROMATIN REMODELING 35 [K10875; EC 5.6.2.-]
* 100846678: protein CHROMATIN REMODELING 35 isoform X4 [K10875; EC 5.6.2.-]
* 100827521: DNA polymerase delta catalytic subunit [K02327; EC 2.7.7.7]
* 100831775: DNA polymerase delta small subunit [K02328]
* 100831421: protein IWS1 homolog A [K03504]
* 100827592: DNA polymerase delta subunit 4 [K03505]
* 100836085: uncharacterized protein LOC100836085 [K03505]
* 100837791: ATP-dependent DNA helicase Q-like 3 isoform X1 [K10901; EC 5.6.2.4]
* 100841605: ATP-dependent DNA helicase Q-like 4A [K10901; EC 5.6.2.4]
* 100833828: DNA topoisomerase 3-alpha isoform X1 [K03165; EC 5.6.2.1]
* 100836701: DNA topoisomerase 3-beta isoform X1 [K03165; EC 5.6.2.1]
* 100829380: crossover junction endonuclease MUS81 [K08991; EC 3.1.22.-]
* 100844668: crossover junction endonuclease MUS81 isoform X1 [K08991; EC 3.1.22.-]
* 100834151: crossover junction endonuclease EME1 [K10882; EC 3.1.22.-]
